Capsule polysaccharide biosynthesis in Terrilactibacillus tamarindi

Class: Capsule biogenesis. Proteins placed by automatic annotation (unreviewed entries).

Member: protein-tyrosine-phosphatase (EC 3.1.3.48). Genes: GMB86_09050 (A0A6N8CPQ3)
  O-phospho-L-tyrosyl-[protein] + H2O = L-tyrosyl-[protein] + phosphate [RHEA:10684]
